Organism: Nonomuraea soli. Proteins placed by automatic annotation (unreviewed entries).

Sub-pathway: 2-oxobutanoate from L-threonine
Step 1 of 1: threonine ammonia-lyase (EC 4.3.1.19). Genes: ilvA (HNR30_001581, A0A7W0CFX5)
  L-threonine = 2-oxobutanoate + NH4(+) [RHEA:22108]

Sub-pathway: 2-oxobutanoate from pyruvate
Step 1 of 3: (R)-citramalate synthase (EC 2.3.3.21). Genes: HNR30_005407 (A0A7W0CMW8)
  pyruvate + acetyl-CoA + H2O = (3R)-citramalate + CoA + H(+) [RHEA:19045]

Sub-pathway: L-isoleucine from 2-oxobutanoate
Step 1 of 4: acetolactate synthase (EC 2.2.1.6). Genes: HNR30_005437 (A0A7W0CMY5), HNR30_005438 (A0A7W0CN49)
  2 pyruvate + H(+) = (2S)-2-acetolactate + CO2 [RHEA:25249]
Step 2 of 4: ketol-acid reductoisomerase (NADP(+)) (EC 1.1.1.86); ketol-acid reductoisomerase [NAD(P)(+)] (EC 1.1.1.383). Genes: ilvC (HNR30_005436, A0A7W0CMZ2)
  (2R)-2,3-dihydroxy-3-methylbutanoate + NADP(+) = (2S)-2-acetolactate + NADPH + H(+) [RHEA:22068]
  (2R,3R)-2,3-dihydroxy-3-methylpentanoate + NADP(+) = (S)-2-ethyl-2-hydroxy-3-oxobutanoate + NADPH + H(+) [RHEA:13493]
Step 3 of 4: dihydroxy-acid dehydratase (EC 4.2.1.9). Genes: ilvD (HNR30_003209, A0A7W0CIN2), ilvD (HNR30_004797, A0A7W0CLK2)
  (2R,3R)-2,3-dihydroxy-3-methylpentanoate = (S)-3-methyl-2-oxopentanoate + H2O [RHEA:27694]
  (2R)-2,3-dihydroxy-3-methylbutanoate = 3-methyl-2-oxobutanoate + H2O [RHEA:24809]
Step 4 of 4: branched-chain-amino-acid transaminase (EC 2.6.1.42). Genes: HNR30_005413 (A0A7W0HSL5)
  L-valine + 2-oxoglutarate = 3-methyl-2-oxobutanoate + L-glutamate [RHEA:24813]
  L-isoleucine + 2-oxoglutarate = (S)-3-methyl-2-oxopentanoate + L-glutamate [RHEA:24801]
  L-leucine + 2-oxoglutarate = 4-methyl-2-oxopentanoate + L-glutamate [RHEA:18321]

Pathway: L-isoleucine biosynthesis (amino-acid biosynthesis) in Nonomuraea soli.
